Organism: Sagittarius serpentarius. Proteins placed by automatic annotation (unreviewed entries).

Sub-pathway: (R)-lactate from methylglyoxal
Step 1 of 2: lactoylglutathione lyase (EC 4.4.1.5). Genes: Glo1 (SAGSER_R09401, A0A7L2HPP5)
  (R)-S-lactoylglutathione = methylglyoxal + glutathione [RHEA:19069]

Pathway: methylglyoxal degradation (secondary metabolite metabolism) in Sagittarius serpentarius.
